Organism: Nitrosococcus oceani ATCC 19707. Proteins placed by automatic annotation (unreviewed entries).

Sub-pathway: adenosylcobalamin from cob(II)yrinate a,c-diamide
Step 2 of 7: corrinoid adenosyltransferase (EC 2.5.1.17). Genes: Noc_0867 (Q3JCR6)
  2 cob(II)yrinate a,c diamide + reduced [electron-transfer flavoprotein] + 2 ATP = 2 adenosylcob(III)yrinate a,c-diamide + 2 triphosphate + oxidized [electron-transfer flavoprotein] + 3 H(+) [RHEA:11528]
  2 cob(II)alamin + reduced [electron-transfer flavoprotein] + 2 ATP = 2 adenosylcob(III)alamin + 2 triphosphate + oxidized [electron-transfer flavoprotein] + 3 H(+) [RHEA:28671]

Pathway: adenosylcobalamin biosynthesis (cofactor biosynthesis) in Nitrosococcus oceani ATCC 19707.
